# Riboflavin metabolism - Fusobacterium ulcerans
KEGG pathway ful00740
Organism: Fusobacterium ulcerans (Prokaryotes > Bacteria > Fusobacteriota > Fusobacterium)
Derived from the reference map by orthology, which does not show that the pathway is active here.
Class: Metabolism > Metabolism of cofactors and vitamins

[Riboflavin biosynthesis, plants and bacteria, GTP => riboflavin/FMN/FAD (module M00125, partly present)]
1. GTP => 2,5-Diamino-6-(5-phospho-D-ribosylamino)pyrimidin-4(3H)-one. GTP + 4 H2O <=> Formate + 2,5-Diamino-6-(5-phospho-D-ribosylamino)pyrimidin-4(3H)-one + 2 Orthophosphate (R00425, EC 3.5.4.25). Catalysed by 3,4-dihydroxy 2-butanone 4-phosphate synthase / GTP cyclohydrolase II: C4N20_08635.
2. 2,5-Diamino-6-(5-phospho-D-ribosylamino)pyrimidin-4(3H)-one => 5-Amino-6-(5'-phosphoribosylamino)uracil. 2,5-Diamino-6-(5-phospho-D-ribosylamino)pyrimidin-4(3H)-one + H2O <=> 5-Amino-6-(5'-phosphoribosylamino)uracil + Ammonia (R03459, EC 3.5.4.26). Catalysed by diaminohydroxyphosphoribosylaminopyrimidine deaminase / 5-amino-6-(5-phosphoribosylamino)uracil reductase: ribD (C4N20_08625).
3. 5-Amino-6-(5'-phosphoribosylamino)uracil => 5-Amino-6-(5'-phospho-D-ribitylamino)uracil. 5-Amino-6-(5'-phospho-D-ribitylamino)uracil + NADP+ <=> 5-Amino-6-(5'-phosphoribosylamino)uracil + NADPH + H+ (R03458, EC 1.1.1.193). Catalysed by diaminohydroxyphosphoribosylaminopyrimidine deaminase / 5-amino-6-(5-phosphoribosylamino)uracil reductase: ribD.
4. 5-Amino-6-(5'-phospho-D-ribitylamino)uracil => 5-Amino-6-(1-D-ribitylamino)uracil. Reaction R07280. No gene is listed for this step.
5. New starting compound: D-Ribulose 5-phosphate => L-3,4-Dihydroxybutan-2-one 4-phosphate. D-Ribulose 5-phosphate <=> L-3,4-Dihydroxybutan-2-one 4-phosphate + Formate (R07281, EC 4.1.99.12). Catalysed by 3,4-dihydroxy 2-butanone 4-phosphate synthase / GTP cyclohydrolase II: C4N20_08635.
6. 5-Amino-6-(1-D-ribitylamino)uracil + L-3,4-Dihydroxybutan-2-one 4-phosphate => 6,7-Dimethyl-8-(D-ribityl)lumazine. 5-Amino-6-(1-D-ribitylamino)uracil + L-3,4-Dihydroxybutan-2-one 4-phosphate <=> 6,7-Dimethyl-8-(D-ribityl)lumazine + 2 H2O + Orthophosphate (R04457, EC 2.5.1.78). Catalysed by 6,7-dimethyl-8-ribityllumazine synthase: C4N20_08620.
7. 6,7-Dimethyl-8-(D-ribityl)lumazine => Riboflavin. 2 6,7-Dimethyl-8-(D-ribityl)lumazine <=> Riboflavin + 5-Amino-6-(1-D-ribitylamino)uracil (R00066, EC 2.5.1.9). Catalysed by riboflavin synthase: C4N20_08630.
8. Riboflavin => FMN. ATP + Riboflavin <=> ADP + FMN (R00549, EC 2.7.1.26). Catalysed by riboflavin kinase / FMN adenylyltransferase: C4N20_13195.
9. FMN => FAD. ATP + FMN <=> Diphosphate + FAD (R00161, EC 2.7.7.2). Catalysed by riboflavin kinase / FMN adenylyltransferase: C4N20_13195.

[Further reactions]
  Dimethylallyl diphosphate => Dimethylallyl phosphate. Dimethylallyl diphosphate + H2O <=> Dimethylallyl phosphate + Orthophosphate (R12896, EC 3.6.1.-). Catalysed by ADP-ribose diphosphatase: C4N20_12705, C4N20_05005.
